Organism: Cohnella lupini. Proteins placed by automatic annotation (unreviewed entries).

Other members. Genes: efp (DFP95_10596, A0A3D9IIV3)

Pathway: polypeptide chain elongation (protein biosynthesis) in Cohnella lupini.
